Lysine metabolism in Alteromonas confluentis KCTC 42603
Subsystem of EMBL GEMs Alteromonas confluentis KCTC 42603, a genome-scale metabolic model of Alteromonas confluentis KCTC 42603. It holds 6 reactions and 6 genes.
The model file names no subsystems; reactions are grouped by the subsystem or pathway that their identifiers have in BiGG, VMH, KEGG or MetaCyc, so a group may be only a fragment of its pathway.

- L-Lysine + O2 => CO2 + H+ + H2O + 5-Aminopentanamide in the cytosol. Lysine oxygenase (EC 1.13.12.2), no gene assigned.
- H2O + 5-Aminopentanamide => 5-Aminopentanoate + Ammonia in the cytosol. APENTAMAH (EC 3.5.1.30), no gene assigned.
- 2-Oxoglutarate + 5-Aminopentanoate <=> L-Glutamate + 5-Oxopentanoate in the cytosol. 5-aminopentanoate:2-oxoglutarate aminotransferase (EC 2.6.1.48), encoded by WP_070127330.1.
- H2O + Nicotinamide adenine dinucleotide + 5-Oxopentanoate => 2 H+ + Nicotinamide adenine dinucleotide - reduced + Glutarate in the cytosol. Glutarate-semialdehyde:NAD+ oxidoreductase (EC 1.2.1.20), encoded by WP_070124550.1 or WP_070126270.1 or WP_070126342.1 or WP_070127329.1.
- ATP + Coenzyme A + Glutarate => ADP + Phosphate + Glutaryl-CoA in the cytosol. Glutaryl-CoA synthetase (EC 6.2.1.6), encoded by WP_070124076.1.
- Flavin adenine dinucleotide oxidized + H+ + Glutaryl-CoA => Crotonoyl-CoA + CO2 + Flavin adenine dinucleotide reduced in the cytosol. Glutaryl-CoA dehydrogenase (citosol) (EC 1.3.99.7), no gene assigned.

Genes: WP_070127330.1, WP_070124076.1, WP_070124550.1, WP_070126270.1, WP_070126342.1, WP_070127329.1